TRNA-queuosine biosynthesis in Microcystis aeruginosa NIES-843

Class: tRNA modification. Proteins placed by automatic annotation (unreviewed entries).

Member: tRNA-guanosine(34) preQ1 transglycosylase (EC 2.4.2.29). Genes: tgt (MAE_11890, B0JSW7)
  7-aminomethyl-7-carbaguanine + guanosine(34) in tRNA = 7-aminomethyl-7-carbaguanosine(34) in tRNA + guanine [RHEA:24104]
Member: S-adenosylmethionine:tRNA ribosyltransferase-isomerase (EC 2.4.99.17). Genes: queA (MAE_58960, B0JJ10)
  7-aminomethyl-7-carbaguanosine(34) in tRNA + S-adenosyl-L-methionine = epoxyqueuosine(34) in tRNA + adenine + L-methionine + 2 H(+) [RHEA:32155]
Member: epoxyqueuosine reductase (EC 1.17.99.6). Genes: queG (MAE_50480, B0JWY3)
  epoxyqueuosine(34) in tRNA + AH2 = queuosine(34) in tRNA + A + H2O [RHEA:32159]
